Gluconeogenesis in Halorarum salinum

Class: Carbohydrate biosynthesis. Proteins placed by automatic annotation (unreviewed entries).

Member: pyruvate, water dikinase (EC 2.7.9.2). Genes: ppsA (HUG12_15065, A0A7D5QD41), ppsA (HUG12_09050, A0A7D5QK42)
  pyruvate + ATP + H2O = phosphoenolpyruvate + AMP + phosphate + 2 H(+) [RHEA:11364]
Member: glucose-6-phosphate isomerase (EC 5.3.1.9). Genes: pgi (HUG12_05965, A0A7D5QJB5)
  alpha-D-glucose 6-phosphate = beta-D-fructose 6-phosphate [RHEA:11816]
Member: triose-phosphate isomerase (EC 5.3.1.1). Genes: tpiA (HUG12_11060, A0A7D5QA77)
  D-glyceraldehyde 3-phosphate = dihydroxyacetone phosphate [RHEA:18585]
Member: phosphoenolpyruvate carboxykinase (ATP) (EC 4.1.1.49). Genes: HUG12_12930 (A0A7D5QBH3)
  oxaloacetate + ATP = phosphoenolpyruvate + ADP + CO2 [RHEA:18617]
